Cobalamine/B12 biosynthesis in Opitutaceae bacterium TAV5

Genome GCA_000242935.3 (Verrucomicrobiota); 3 of 24 orthologous groups present.

- CysG, Uroporphyrinogen-III C-methyltransferase (COG0007; EC 2.1.1.107): OPIT5_02110 (AHF89231.1, 525 aa)
  uroporphyrinogen III + 2 S-adenosyl-L-methionine = precorrin-2 + 2 S-adenosyl-L-homocysteine + H(+)
- BtuR, ATP:corrinoid adenosyltransferase (COG2109; EC 2.5.1.17): OPIT5_04990 (AHF89680.1, 202 aa)
  (1) 2 cob(II)alamin + reduced [electron-transfer flavoprotein] + 2 ATP = 2 adenosylcob(III)alamin + 2 triphosphate + oxidized [electron-transfer flavoprotein] + 3 H(+). (2) 2 cob(II)yrinate a,c diamide + reduced [electron-transfer flavoprotein] + 2 ATP = 2 adenosylcob(III)yrinate a,c-diamide + 2 triphosphate + oxidized [electron-transfer flavoprotein] + 3 H(+)
- SirB, Sirohydrochlorin ferrochelatase (COG2138; EC 4.99.1.3): OPIT5_13055 (AHF90998.1, 311 aa)
  (1) Co-sirohydrochlorin + 2 H(+) = sirohydrochlorin + Co(2+). (2) Co-precorrin-2 + 3 H(+) = precorrin-2 + Co(2+)
Not found in this genome: CobF (COG2243), CobJ (COG1010), CobM (COG2875), CobK (COG2099), CobL (COG2241), CobL (COG2242), CobH (COG2082), CobB (COG1797), CobN (COG1429), CobT2 (COG4547), PduO (COG2096), CobQ (COG1492), CbiB (COG1270), CobY (COG2266), CobU (COG2087), CobS (COG0368), CbiK (COG4822), CbiG (COG2073), CbiD (COG1903), CobT (COG2038), CbiZ (COG1865)
